Tetrahydrofolate interconversion in Romboutsia maritimum

Class: One-carbon metabolism. Proteins placed by automatic annotation (unreviewed entries).

Member: methylenetetrahydrofolate reductase (NADH) (EC 1.5.1.54); methylenetetrahydrofolate reductase [NAD(P)H] (EC 1.5.1.20). Genes: CHF27_004835 (A0A371IUJ5)
  (6S)-5-methyl-5,6,7,8-tetrahydrofolate + NAD(+) = (6R)-5,10-methylene-5,6,7,8-tetrahydrofolate + NADH + H(+) [RHEA:19821]
Member: formate--tetrahydrofolate ligase (EC 6.3.4.3). Genes: fhs (CHF27_004815, A0A371IUJ9)
  (6S)-5,6,7,8-tetrahydrofolate + formate + ATP = (6R)-10-formyltetrahydrofolate + ADP + phosphate [RHEA:20221]
Member: methenyltetrahydrofolate cyclohydrolase (EC 3.5.4.9); methylenetetrahydrofolate dehydrogenase (NADP(+)) (EC 1.5.1.5). Genes: folD (CHF27_004825, A0A371IUJ1)
  (6R)-5,10-methenyltetrahydrofolate + H2O = (6R)-10-formyltetrahydrofolate + H(+) [RHEA:23700]
  (6R)-5,10-methylene-5,6,7,8-tetrahydrofolate + NADP(+) = (6R)-5,10-methenyltetrahydrofolate + NADPH [RHEA:22812]
